Pathway: Autophagy - other - Cannabis sativa (hemp)
KEGG pathway csav04136
Organism: Cannabis sativa (hemp) (Eukaryotes > Plants > Eudicots > Hemp family)
The steps and any description are KEGG's general ones. This genome's genes are matched to them by orthology.
Class: Cellular Processes > Transport and catabolism

Interactions and regulation (reference wiring, genes placed by orthology)
  115698148 [RAPTOR] binds 115722899 [MTOR].
  115722899 [MTOR] binds 133035595 [MLST8].
  The complex of 115698148 [RAPTOR] + 115722899 [MTOR] + 133035595 [MLST8] inhibits the complex of 115697367 [ULK2] + 115714295 [ATG13]/115716818 [ATG13]/133033085 [ATG13] + 115724903 [ATG11] + 115714991 [ATG101] by phosphorylation.
  The complex of 115698148 [RAPTOR] + 115722899 [MTOR] + 133035595 [MLST8] activates 115716427 [IGBP1].
  115716427 [IGBP1] activates 115695881 [PPP2C] group (115695881 [PPP2C], 115699222 [PPP2C], 115709671 [PPP2C], 115713051 [PPP2C]).
  115695881 [PPP2C] group inhibits the complex of 115697367 [ULK2] + 115714295 [ATG13]/115716818 [ATG13]/133033085 [ATG13] + 115724903 [ATG11] + 115714991 [ATG101] by dephosphorylation.
  115697367 [ULK2] activates 115714295 [ATG13]/115716818 [ATG13]/133033085 [ATG13].
  115714295 [ATG13]/115716818 [ATG13]/133033085 [ATG13] binds 115714991 [ATG101] and 115724903 [ATG11].
  115724903 [ATG11] binds 115714991 [ATG101].
  115713047 [PIK3C3] activates 1-Phosphatidyl-D-myo-inositol by phosphorylation.
  115712598 [ATG10L] activates 115698724 [ATG12]/115700788 [ATG12]/115702537 [ATG12].
  115695958 [ATG5] binds 115698724 [ATG12]/115700788 [ATG12]/115702537 [ATG12].
  115710151 [ATG16L1] binds the complex of 115698724 [ATG12]/115700788 [ATG12]/115702537 [ATG12] + 115695958 [ATG5].
  The complex of 115710151 [ATG16L1] + 115698724 [ATG12]/115700788 [ATG12]/115702537 [ATG12] + 115695958 [ATG5] indirectly activates 115701090 [GABARAP] group (115701090 [GABARAP], 115704100 [GABARAP], 115714313 [GABARAP], 115717145 [GABARAP]).
  The complex of 115710151 [ATG16L1] + 115698724 [ATG12]/115700788 [ATG12]/115702537 [ATG12] + 115695958 [ATG5] activates 115716619 [ATG3].
  115716619 [ATG3] activates 115701090 [GABARAP] group.
  115722747 [ATG4] activates 115701090 [GABARAP] group.
  115722747 [ATG4] inhibits the complex of 115701090 [GABARAP] group + Phosphatidylethanolamine.
  115697434 [ATG7] activates 115698724 [ATG12]/115700788 [ATG12]/115702537 [ATG12] and 115701090 [GABARAP] group.

Genes
  115698148: regulatory-associated protein of TOR 1 isoform X1 [K07204]
  115722899: serine/threonine-protein kinase TOR isoform X2 [K07203; EC 2.7.11.1]
  133035595: target of rapamycin complex subunit LST8 [K08266]
  115697367: serine/threonine-protein kinase ATG1c isoform X1 [K08269; EC 2.7.11.1]
  115714295: autophagy-related protein 13b [K08331]
  115716818: autophagy-related protein 13a isoform X1 [K08331]
  133033085: autophagy-related protein 13a-like isoform X1 [K08331]
  115714991: autophagy-related protein 101 isoform X2 [K19730]
  115724903: autophagy-related protein 11 [K08330]
  115716427: PP2A regulatory subunit TAP46 [K17606]
  115695881: serine/threonine-protein phosphatase PP2A-3 catalytic subunit isoform X2 [K04382; EC 3.1.3.16]
  115699222: serine/threonine-protein phosphatase PP2A-3 catalytic subunit [K04382; EC 3.1.3.16]
  115709671: serine/threonine-protein phosphatase PP2A catalytic subunit [K04382; EC 3.1.3.16]
  115713051: serine/threonine-protein phosphatase PP2A catalytic subunit [K04382; EC 3.1.3.16]
  115713024: autophagy-related protein 9 [K17907]
  115702917: autophagy-related protein 2 isoform X1 [K17906]
  115724600: autophagy-related protein 18b isoform X1 [K17908]
  115706458: beclin-1-like protein [K08334]
  115713047: phosphatidylinositol 3-kinase, root isoform [K00914; EC 2.7.1.137]
  115705223: LOW QUALITY PROTEIN: serine/threonine-protein kinase VPS15 [K08333; EC 2.7.11.1]
  115698724: ubiquitin-like protein ATG12 [K08336]
  115700788: ubiquitin-like protein ATG12 [K08336]
  115702537: ubiquitin-like protein ATG12A [K08336]
  115695958: autophagy protein 5 [K08339]
  115710151: autophagy-related protein 16 [K17890]
  115697434: ubiquitin-like modifier-activating enzyme atg7 isoform X1 [K08337]
  115712598: ubiquitin-like-conjugating enzyme ATG10 [K17888]
  115716619: LOW QUALITY PROTEIN: autophagy-related protein 3 [K08343]
  115701090: autophagy-related protein 8C-like [K08341]
  115704100: autophagy-related protein 8f [K08341]
  115714313: autophagy-related protein 8i [K08341]
  115717145: autophagy-related protein 8f [K08341]
  115722747: cysteine protease ATG4 [K08342; EC 3.4.22.-]
